A KEGG organism pathway
Organism: Burkholderia dolosa (Prokaryotes > Bacteria > Betaproteobacteria > Burkholderia)
Genes are placed on KEGG's reference pathway by orthology. The organism may not use every step.

## Genes
- AK34_76: 5-formyltetrahydrofolate cyclo-ligase [K01934; EC 6.3.3.2]
- AK34_2093: dihydrofolate reductase family protein [K00287; EC 1.5.1.3]
- AK34_2370: beta-eliminating lyase family protein [K00600; EC 2.1.2.1]
- glyA2 (AK34_3468): serine hydroxymethyltransferase 2 [K00600; EC 2.1.2.1]
- thyA (AK34_2090): thymidylate synthase [K00560; EC 2.1.1.45]
- metH (AK34_190): methionine synthase [K00548; EC 2.1.1.13]
- AK34_191: homocysteine S-methyltransferase family protein [K00548; EC 2.1.1.13]

Name of this pathway: Folate transport and metabolism - Burkholderia dolosa
KEGG pathway bdl04981
Class: Organismal Systems > Digestive system
